Menaquinone biosynthesis in Streptomyces scopuliridis RB72

Class: Quinol/quinone metabolism. Proteins placed by automatic annotation (unreviewed entries).

Sub-pathway: menaquinol from 1,4-dihydroxy-2-naphthoate
Step 2 of 2: demethylmenaquinone methyltransferase (EC 2.1.1.163). Genes: menG (Y717_31090, A0A2T7T8X4)
  a 2-demethylmenaquinol + S-adenosyl-L-methionine = a menaquinol + S-adenosyl-L-homocysteine + H(+) [RHEA:42640]

Not placed at a step:
Member: futalosine hydrolase (EC 3.2.2.26). Genes: mqnB (Y717_24210, A0A2T7SWE5)
  futalosine + H2O = dehypoxanthine futalosine + hypoxanthine [RHEA:25904]
Member: aminodeoxyfutalosine synthase (EC 2.5.1.120). Genes: mqnE (Y717_31135, A0A2T7T943)
  3-[(1-carboxyvinyl)-oxy]benzoate + S-adenosyl-L-methionine + H2O = 6-amino-6-deoxyfutalosine + hydrogencarbonate + L-methionine + H(+) [RHEA:33075]
Member: cyclic dehypoxanthinyl futalosine synthase (EC 1.21.98.1). Genes: mqnC (Y717_31100, A0A2T7T939)
  dehypoxanthine futalosine + S-adenosyl-L-methionine = cyclic dehypoxanthinylfutalosinate + 5'-deoxyadenosine + L-methionine + H(+) [RHEA:33083]
Member: 5,8-dihydroxy-2-naphthoate synthase (EC 4.1.99.29). Genes: mqnD (Y717_24205, A0A2T7SWJ4)
  cyclic dehypoxanthinylfutalosinate = 1,4-dihydroxy-6-naphthoate + dihydroxyacetone [RHEA:33087]
Member: chorismate dehydratase (EC 4.2.1.151). Genes: mqnA (Y717_31110, A0A2T7T8Z8)
  chorismate = 3-[(1-carboxyvinyl)-oxy]benzoate + H2O [RHEA:40051]
